Clusters of the STRING functional association network
Organism: [Clostridium] scindens ATCC 35704

Mostly uncharacterized, incl. Protein of unknown function DUF6664, and Chromatin remodeling: EDS07016.1, EDS07017.1, EDS06198.1, EDS06199.1, EDS06200.1, EDS06201.1, EDS06202.1, EDS06203.1, EDS06204.1, EDS06205.1, EDS06206.1, EDS06207.1, EDS06208.1, EDS06209.1, EDS06210.1, EDS06211.1, EDS06213.1, EDS06214.1, EDS06215.1, EDS06216.1, EDS06217.1, MboIIM_2, EDS06219.1, srtB-3, EDS06221.1, EDS05616.1, EDS05617.1, EDS05618.1, EDS05619.1, EDS05620.1, EDS05621.1, EDS05622.1, spo0C_2, soj_2, EDS05625.1, EDS05626.1, EDS05627.1, EDS05473.1, EDS05107.1, EDS05108.1, EDS05109.1, EDS05110.1
Mostly uncharacterized, incl. Chromatin remodeling, and CHAP domain: EDS07016.1, EDS07017.1, EDS06198.1, EDS06204.1, EDS06206.1, EDS06207.1, EDS06208.1, EDS06209.1, EDS06210.1, EDS06211.1, EDS06213.1, EDS06214.1, EDS06215.1, EDS06216.1, EDS06217.1, MboIIM_2, EDS06219.1, srtB-3, EDS06221.1, EDS05616.1, EDS05617.1, EDS05618.1, EDS05619.1, EDS05620.1, EDS05621.1, EDS05622.1, spo0C_2, soj_2, EDS05625.1, EDS05626.1, EDS05627.1, EDS05473.1
Mostly uncharacterized, incl. Chromatin remodeling, and Type IV secretion system protein TraG/VirD4: EDS06198.1, EDS06204.1, EDS06206.1, EDS06207.1, EDS06208.1, EDS06209.1, EDS06210.1, EDS06211.1, EDS06213.1, EDS06214.1, EDS06215.1, EDS06216.1, EDS06217.1, EDS06219.1, srtB-3, EDS06221.1, EDS05616.1, EDS05617.1, EDS05618.1, EDS05619.1, EDS05620.1, EDS05621.1, EDS05622.1, spo0C_2, soj_2
Mixed, incl. Chromatin remodeling, and Type IV secretion system protein TraG/VirD4: EDS06198.1, EDS06204.1, EDS06206.1, EDS06207.1, EDS06208.1, EDS06209.1, EDS06210.1, EDS06211.1, EDS06213.1, EDS06214.1, EDS06215.1, EDS06216.1, EDS06217.1, EDS06219.1, srtB-3, EDS06221.1, EDS05616.1
Mixed, incl. Type IV secretion system protein TraG/VirD4, and Ribbon-helix-helix protein, copG family: EDS06204.1, EDS06206.1, EDS06207.1, EDS06208.1, EDS06209.1, EDS06210.1, EDS06211.1, EDS06213.1, EDS06214.1, EDS06215.1, EDS06216.1, EDS06217.1
Mixed, incl. Ribbon-helix-helix protein, copG family, and Protein of unknown function DUF3801: EDS06206.1, EDS06207.1, EDS06208.1, EDS06209.1, EDS06210.1
Mixed, incl. Type IV secretion system protein TraG/VirD4, and PrgI family protein: EDS06211.1, EDS06213.1, EDS06214.1, EDS06215.1, EDS06216.1, EDS06217.1
Mixed, incl. Prealbumin-like fold domain, and Single-stranded DNA binding: EDS05617.1, EDS05618.1, EDS05619.1, EDS05620.1, EDS05621.1, EDS05622.1
Mixed, incl. Protein of unknown function DUF6664: EDS06199.1, EDS06200.1, EDS06201.1, EDS06202.1, EDS06203.1, EDS06205.1
Nicotinamide nucleotide metabolic process: EDS08554.1, nudC, nadK, nadE, cobB-2
Mixed, incl. Sigma-70, region 4, and Sigma factor activity: EDS08641.1, EDS08642.1, tnpX-2, EDS06228.1, EDS06229.1, EDS06240.1, EDS06246.1, EDS05601.1, EDS05602.1, EDS05603.1, spo0C_1, Pre, EDS05606.1, EDS05607.1, EDS05608.1, EDS05609.1, EDS05610.1, EDS05611.1, EDS05612.1, EDS05615.1
Mixed, incl. Sigma factor activity, and Plasmid recombination enzyme: tnpX-2, EDS06240.1, EDS06246.1, EDS05601.1, EDS05602.1, EDS05603.1, spo0C_1, Pre, EDS05606.1, EDS05607.1, EDS05608.1, EDS05609.1, EDS05610.1, EDS05611.1, EDS05615.1
Mixed, incl. Plasmid recombination enzyme, and Transposon-encoded protein TnpV: tnpX-2, EDS06240.1, EDS05601.1, EDS05603.1, spo0C_1, Pre, EDS05607.1, EDS05610.1, EDS05611.1, EDS05615.1
Mixed, incl. Plasmid recombination enzyme, and ParB/RepB/Spo0J partition protein: tnpX-2, EDS05601.1, EDS05603.1, spo0C_1, Pre
Mostly uncharacterized, incl. Pyrimidine deoxyribonucleoside triphosphate metabolic process, and Helix-turn-helix domain: ltrA, EDS08772.1, EDS08773.1, EDS08549.1, EDS08312.1, EDS08313.1, EDS08314.1, bmr3_3, EDS07901.1, EDS07902.1, EDS07903.1, thyX, dut, dut-2, EDS07353.1, xerC_4, EDS07355.1, sinR, EDS07357.1, EDS07358.1, EDS07359.1, RibZ, yxeP, EDS07161.1, bmr3_2, EDS07163.1, EDS06248.1, EDS06249.1, EDS06250.1, EDS06251.1, XerC_3, EDS06253.1, TadA_2, EDS06046.1, EDS05720.1, EDS05721.1, EDS05722.1, EDS05723.1, EDS05724.1, EDS05725.1, EDS05726.1, EDS05727.1, EDS05728.1, EDS05729.1, EDS05730.1, xis, EDS05732.1, EDS05733.1
Mostly uncharacterized, incl. Pyrimidine deoxyribonucleoside triphosphate metabolic process, and Helix-turn-helix domain: ltrA, EDS08772.1, EDS08773.1, EDS08549.1, EDS08312.1, EDS08313.1, EDS08314.1, bmr3_3, EDS07901.1, EDS07902.1, EDS07903.1, thyX, dut, dut-2, EDS07353.1, xerC_4, EDS07355.1, sinR, EDS07357.1, EDS07358.1, EDS07359.1, RibZ, yxeP, EDS07161.1, bmr3_2, EDS07163.1, EDS06248.1, EDS06249.1, EDS06250.1, EDS06251.1, XerC_3, EDS06253.1, TadA_2, EDS06046.1
Mixed, incl. Pyrimidine deoxyribonucleoside triphosphate metabolic process, and Helix-turn-helix domain: ltrA, EDS08772.1, EDS08773.1, EDS08549.1, EDS08312.1, EDS08313.1, EDS08314.1, bmr3_3, EDS07901.1, EDS07902.1, EDS07903.1, thyX, dut, dut-2, EDS07358.1, EDS07359.1, RibZ, yxeP, EDS07161.1, bmr3_2, EDS07163.1, EDS06248.1, EDS06249.1, EDS06250.1, EDS06251.1, XerC_3, EDS06253.1, TadA_2, EDS06046.1
Mixed, incl. Pyrimidine deoxyribonucleoside triphosphate metabolic process, and Helix-turn-helix domain: EDS07901.1, EDS07902.1, EDS07903.1, thyX, dut, dut-2, EDS06248.1, EDS06249.1, EDS06250.1, EDS06251.1, XerC_3, EDS06253.1, TadA_2, EDS06046.1
Mixed, incl. Pyrimidine deoxyribonucleoside triphosphate metabolic process, and MafB19-like deaminase: EDS07901.1, EDS07902.1, EDS07903.1, thyX, dut, dut-2, TadA_2
Helix-turn-helix domain, and Integrase, SAM-like, N-terminal: EDS06249.1, EDS06250.1, EDS06251.1, XerC_3, EDS06253.1
Mixed, incl. Major Facilitator Superfamily, and Domain X: ltrA, EDS08772.1, EDS08773.1, EDS08312.1, EDS08313.1, EDS08314.1, bmr3_3, RibZ, yxeP, EDS07161.1, bmr3_2, EDS07163.1
Winged helix-turn-helix DNA-binding, and Major Facilitator Superfamily: RibZ, yxeP, EDS07161.1, bmr3_2, EDS07163.1
Mixed, incl. Ribbon-helix-helix, and Integrase/recombinase, N-terminal: EDS07353.1, xerC_4, EDS07355.1, sinR, EDS07357.1
Mostly uncharacterized, incl. HNH nuclease, and Plasmid recombination enzyme: EDS05720.1, EDS05721.1, EDS05722.1, EDS05723.1, EDS05724.1, EDS05725.1, EDS05726.1, EDS05727.1, EDS05728.1, EDS05729.1, EDS05730.1, xis, EDS05732.1, EDS05733.1
Mixed, incl. Fatty acid biosynthesis, and Phosphopantetheine: acpP, plsX, EDS08322.1, EDS08324.1, mgtE, tmcAL, coaE, Sfp, FabG_5, SrfAA, acpP_3, fabG_1, zitR, EDS06682.1, accD, accC, fabZ, accB, fabF, fabG, fabD, EDS06690.1, acpP-2, fabHA, EDS05753.1, gdpP
Mixed, incl. HTH domain, and 5-3 DNA helicase activity: EDS05728.1, EDS05729.1, EDS05730.1, xis, EDS05732.1, EDS05733.1
Fatty acid biosynthesis, and Phosphopantetheine: acpP, coaE, Sfp, FabG_5, SrfAA, acpP_3, fabG_1, zitR, EDS06682.1, accD, accC, fabZ, accB, fabF, fabG, fabD, EDS06690.1, acpP-2, fabHA, EDS05753.1
Mostly uncharacterized, incl. Identical protein binding, and Collagen binding: SipW_1, EDS08026.1, EDS08027.1, EDS08028.1, EDS08029.1, EDS08030.1, EDS08031.1, EDS08032.1, EDS08033.1, EDS08034.1, EDS08035.1, EDS08036.1, menG, EDS06224.1, mtrR_2, mepA_1, EDS06227.1, EDS06243.1, fokIM, EDS06245.1, EDS06279.1, EDS05570.1, EDS05571.1, EDS05595.1, rlmN-2, EDS05516.1, bin3_6, EDS05518.1, EDS05519.1, EDS05520.1, EDS05521.1, SipW_2, EDS05523.1, EDS05524.1, mscL-2, EDS05526.1, EDS05527.1, EDS05528.1, EDS05529.1, EDS05530.1, vat, EDS05101.1, EDS05102.1, EDS05103.1, EDS05111.1, EDS05112.1, EDS05339.1
Mixed, incl. Conserved hypothetical protein CHP04090, and Collagen binding: SipW_1, EDS08026.1, EDS08027.1, EDS08028.1, EDS08029.1, EDS08030.1, EDS08031.1, EDS08032.1, EDS08033.1, EDS08034.1, EDS08035.1, EDS08036.1, EDS05516.1, bin3_6, EDS05518.1, EDS05519.1, EDS05520.1, EDS05521.1, SipW_2, EDS05523.1, EDS05524.1, mscL-2, EDS05526.1, EDS05527.1, EDS05528.1, EDS05529.1, EDS05530.1
Mixed, incl. Conserved hypothetical protein CHP04090, and Ion channel: EDS05518.1, EDS05519.1, EDS05520.1, EDS05521.1, EDS05523.1, EDS05524.1, mscL-2, EDS05526.1, EDS05527.1, EDS05528.1, EDS05529.1, EDS05530.1
Mixed, incl. Ion channel, and Conserved hypothetical protein CHP04090: EDS05523.1, EDS05524.1, mscL-2, EDS05526.1, EDS05527.1, EDS05528.1, EDS05529.1
Fatty acid metabolism, and Phosphopantetheine: acpP, SrfAA, acpP_3, fabG_1, zitR, EDS06682.1, accD, accC, fabZ, accB, fabF, fabG, fabD, acpP-2, fabHA
Fatty acid metabolism, and Fatty acid synthase activity: zitR, EDS06682.1, accD, accC, fabZ, accB, fabF, fabG, fabD, fabHA
Mixed, incl. Sortase C, and Prealbumin-like fold domain: EDS08026.1, EDS08027.1, EDS08028.1, EDS08029.1, EDS08030.1, EDS08031.1, EDS08032.1, EDS08033.1, EDS08034.1, EDS08035.1
Sortase C, and Prealbumin-like fold domain: EDS08031.1, EDS08032.1, EDS08033.1, EDS08034.1, EDS08035.1
Mixed, incl. Domain of unknown function DUF5979, and Identical protein binding: EDS08026.1, EDS08027.1, EDS08028.1, EDS08029.1, EDS08030.1
Fatty acid synthase activity: fabZ, fabF, fabG, fabD, fabHA
Mixed, incl. DEDD transposase family, and DNA methylase: menG, EDS06224.1, mtrR_2, mepA_1, EDS06227.1, EDS06243.1, fokIM, EDS06245.1, EDS06279.1, EDS05570.1, EDS05571.1, EDS05595.1, rlmN-2, vat, EDS05101.1, EDS05102.1, EDS05103.1, EDS05111.1, EDS05112.1, EDS05339.1
Mixed, incl. DNA methylase, and Cysteine-rich KTR: menG, EDS06224.1, mtrR_2, mepA_1, EDS06227.1, EDS06243.1, fokIM, EDS06245.1, EDS06279.1, EDS05595.1, rlmN-2, EDS05339.1
Mixed, incl. Iron dependent repressor, metal binding and dimerisation domain, and Menaquinone metabolic process: menG, EDS06224.1, mtrR_2, mepA_1, EDS06227.1
